Organism: Allium sativum
Source: MapMan bin assignment (PLAZA 5.0)

Genes assigned to this bin (13):
Asa0G02110 Asa0G05756 Asa1G02593 Asa3G02314 Asa4G02949 Asa4G02950 Asa4G04034 Asa4G06540 Asa6G05443 Asa7G01747 Asa8G02696 Asa8G02698 Asa8G05402

MapMan bin: Lipid metabolism > lipid droplet-associated activities > lipid droplet structural protein (OLEOSIN/OLO)
Identifier: 5.9.2
Parent bin: Lipid metabolism > lipid droplet-associated activities
